Oxidative phosphorylation - Ovis aries (sheep)
KEGG pathway oas00190
Organism: Ovis aries (sheep) (Eukaryotes > Animals > Mammals > Artiodactyla)
Genes are placed on KEGG's reference pathway by orthology. The organism may not use every step.
Class: Metabolism > Energy metabolism

Reactions
Succinate + Quinone => Fumarate + Hydroquinone. Quinone + Succinate <=> Hydroquinone + Fumarate (R02164, EC 1.3.5.1). Catalysed by succinate dehydrogenase (ubiquinone) flavoprotein subunit: SDHA (100036762); succinate dehydrogenase (ubiquinone) iron-sulfur subunit: SDHB (101108729); succinate dehydrogenase (ubiquinone) cytochrome b560 subunit: SDHC (101105616); succinate dehydrogenase (ubiquinone) membrane anchor subunit: SDHD (101111485), 780442, 780772.
Ubiquinone + NADH + H+ => Ubiquinol + NAD+. Ubiquinone + NADH + H+ + 4 H+ <=> Ubiquinol + NAD+ + 4 H+ (R11945, EC 7.1.1.2). Catalysed by NADH-ubiquinone oxidoreductase chain 1: ND1 (808249); NADH-ubiquinone oxidoreductase chain 2: ND2 (808250); NADH-ubiquinone oxidoreductase chain 3: ND3 (808255); NADH-ubiquinone oxidoreductase chain 4: ND4 (808257); NADH-ubiquinone oxidoreductase chain 4L: ND4L (808256); NADH-ubiquinone oxidoreductase chain 5: ND5 (808258); NADH-ubiquinone oxidoreductase chain 6: ND6 (808259); NADH dehydrogenase (ubiquinone) Fe-S protein 1: NDUFS1 (101115434); NADH dehydrogenase (ubiquinone) Fe-S protein 2: NDUFS2 (101104108); NADH dehydrogenase (ubiquinone) Fe-S protein 3: NDUFS3 (101118985); NADH dehydrogenase (ubiquinone) Fe-S protein 7: NDUFS7 (101114702); NADH dehydrogenase (ubiquinone) Fe-S protein 8: NDUFS8 (101112935); NADH dehydrogenase (ubiquinone) flavoprotein 1: NDUFV1 (101121129); NADH dehydrogenase (ubiquinone) flavoprotein 2: NDUFV2 (101103690).
Ubiquinone + Succinate <=> Ubiquinol + Fumarate (R13223, EC 1.3.5.1). Catalysed by succinate dehydrogenase (ubiquinone) flavoprotein subunit: SDHA; succinate dehydrogenase (ubiquinone) iron-sulfur subunit: SDHB.

Other genes on the map
101113001: cytochrome b-c1 complex subunit Rieske, mitochondrial [K00411; EC 7.1.1.8]
CYTB (808260): ubiquinol-cytochrome c reductase cytochrome b subunit [K00412]
101113599: ubiquinol-cytochrome c reductase cytochrome c1 subunit [K00413]
101110095: ubiquinol-cytochrome c reductase core subunit 1 [K00414]
101102527: ubiquinol-cytochrome c reductase core subunit 2 [K00415]
UQCRH (100270719): ubiquinol-cytochrome c reductase subunit 6 [K00416]
101115589: ubiquinol-cytochrome c reductase subunit 6 [K00416]
101108663: ubiquinol-cytochrome c reductase subunit 7 [K00417]
101121420: ubiquinol-cytochrome c reductase subunit 8 [K00418]
101108778: ubiquinol-cytochrome c reductase subunit 9 [K00419]
PPA2 (101104749): inorganic pyrophosphatase 2, mitochondrial isoform X4 [K01507; EC 3.6.1.1]
PPA1 (101105799): inorganic pyrophosphatase isoform X2 [K01507; EC 3.6.1.1]
105609512: LOW QUALITY PROTEIN: inorganic pyrophosphatase-like [K01507; EC 3.6.1.1]
114116700: inorganic pyrophosphatase 2, mitochondrial [K01507; EC 3.6.1.1]
ATP4A (101116166): potassium-transporting ATPase alpha chain 1 [K01542; EC 7.2.2.19]
ATP4B (114116709): potassium-transporting ATPase subunit beta [K01543; EC 7.2.2.19]
ATP12A (101120253): potassium-transporting ATPase alpha chain 2 [K01544; EC 7.2.2.19]
ATP8 (808253): F-type H+-transporting ATPase subunit 8 [K02125]
ATP6 (808254): F-type H+-transporting ATPase subunit a [K02126]
ATP5PB (101114570): F-type H+-transporting ATPase subunit b [K02127]
114118339: F-type H+-transporting ATPase subunit b [K02127]
ATP5MC3 (101108285): F-type H+-transporting ATPase subunit c [K02128]
105615318: F-type H+-transporting ATPase subunit c [K02128]
114112591: F-type H+-transporting ATPase subunit c [K02128]
ATP5MC1 (443410): F-type H+-transporting ATPase subunit c [K02128]
ATP5MC2 (443542): F-type H+-transporting ATPase subunit c [K02128]
101102454: F-type H+-transporting ATPase subunit e [K02129]
ATP5ME (101111455): F-type H+-transporting ATPase subunit e [K02129]
101113624: F-type H+-transporting ATPase subunit f [K02130]
ATP5MF (105610140): F-type H+-transporting ATPase subunit f [K02130]
ATP5PF (101113030): F-type H+-transporting ATPase subunit 6 [K02131]
ATP5F1A (101111413): F-type H+-transporting ATPase subunit alpha [K02132]
101119460: F-type H+-transporting ATPase subunit alpha [K02132]
ATP5F1B (101106318): ATP synthase subunit beta, mitochondrial [K02133; EC 7.1.2.2]
ATP5F1D (101117502): F-type H+-transporting ATPase subunit delta [K02134]
ATP5F1E (105606223): F-type H+-transporting ATPase subunit epsilon [K02135]
114113047: F-type H+-transporting ATPase subunit epsilon [K02135]
ATP5F1C (101115299): F-type H+-transporting ATPase subunit gamma [K02136]
ATP5PO (100305130): F-type H+-transporting ATPase subunit O [K02137]
ATP5PD (100217408): F-type H+-transporting ATPase subunit d [K02138]
105603365: F-type H+-transporting ATPase subunit d [K02138]
101118348: F-type H+-transporting ATPase subunit g [K02140]
ATP5MG (101123491): F-type H+-transporting ATPase subunit g [K02140]
ATP6V1H (101113504): V-type proton ATPase subunit H isoform X2 [K02144]
ATP6V1A (101102025): V-type proton ATPase catalytic subunit A [K02145; EC 7.1.2.2]
ATP6V0D1 (101108509): V-type proton ATPase subunit d 1 isoform X2 [K02146]
ATP6V0D2 (101117677): V-type proton ATPase subunit d 2 [K02146]
ATP6V1B1 (101107683): V-type proton ATPase subunit B, kidney isoform [K02147]
ATP6V1B2 (494439): V-type proton ATPase subunit B, brain isoform [K02147]
ATP6V1C2 (101103310): V-type proton ATPase subunit C 2 isoform X1 [K02148]
ATP6V1C1 (101122445): V-type proton ATPase subunit C 1 isoform X1 [K02148]
101116777: V-type H+-transporting ATPase subunit D [K02149]
ATP6V1D (101121176): V-type proton ATPase subunit D isoform X1 [K02149]
101123606: V-type H+-transporting ATPase subunit D [K02149]
ATP6V1E2 (101110043): V-type proton ATPase subunit E 2 [K02150]
ATP6V1E1 (494438): V-type proton ATPase subunit E 1 [K02150]
ATP6V1F (101112724): V-type proton ATPase subunit F [K02151]
ATP6V1G3 (101102659): V-type proton ATPase subunit G 3 [K02152]
ATP6V1G1 (101103451): V-type proton ATPase subunit G 1 [K02152]
ATP6V1G2 (101123332): V-type proton ATPase subunit G 2 [K02152]
ATP6V0E1 (101108422): V-type proton ATPase subunit e 1 [K02153]
ATP6V0E2 (101122020): V-type proton ATPase subunit e 2 [K02153]
ATP6V0A4 (101104057): V-type proton ATPase 116 kDa subunit a 4 isoform X1 [K02154]
TCIRG1 (101113184): V-type proton ATPase 116 kDa subunit a 3 [K02154]
ATP6V0A2 (101121550): V-type proton ATPase 116 kDa subunit a 2 isoform X1 [K02154]
ATP6V0A1 (101123476): V-type proton ATPase 116 kDa subunit a 1 isoform X3 [K02154]
ATP6V0C (443003): V-type proton ATPase 16 kDa proteolipid subunit c [K02155]
COX1 (808251): cytochrome c oxidase subunit I [K02256; EC 7.1.1.9]
101105425: LOW QUALITY PROTEIN: protoheme IX farnesyltransferase, mitochondrial [K02257; EC 2.5.1.141]
101118455: cytochrome c oxidase assembly protein subunit 11 [K02258]
COX15 (100170322): cytochrome c oxidase assembly protein COX15 homolog isoform X1 [K02259; EC 1.17.99.9]
COX2 (808252): cytochrome c oxidase subunit 2 [K02261]
COX3 (808261): cytochrome c oxidase subunit 3 [K02262]
COX5A (100170667): cytochrome c oxidase subunit 5a [K02264]
101117799: cytochrome c oxidase subunit 5a [K02264]
114117785: cytochrome c oxidase subunit 7A2, mitochondrial-like [K02270]
101108109: cytochrome c oxidase subunit 7B, mitochondrial-like [K02271]
114114909: cytochrome c oxidase subunit 7C, mitochondrial [K02272]
121817046: cytochrome c oxidase subunit 8C, mitochondrial [K02273]
ATP6V0B (101114221): V-type proton ATPase 21 kDa proteolipid subunit c'' isoform X2 [K03661]
ATP6AP1 (101119886): V-type proton ATPase subunit S1 [K03662]
NDUFS4 (101118899): NADH dehydrogenase (ubiquinone) Fe-S protein 4 [K03937]
NDUFS5 (101118232): NADH dehydrogenase (ubiquinone) Fe-S protein 5 [K03938]
NDUFS6 (101111395): NADH dehydrogenase (ubiquinone) Fe-S protein 6 [K03939]
NDUFV3 (101105620): NADH dehydrogenase (ubiquinone) flavoprotein 3 [K03944]
121815982: NADH dehydrogenase [ubiquinone] 1 alpha subcomplex subunit 1 [K03945]
NDUFA2 (101119470): NADH dehydrogenase (ubiquinone) 1 alpha subcomplex subunit 2 [K03946]
NDUFA3 (101103257): NADH dehydrogenase (ubiquinone) 1 alpha subcomplex subunit 3 [K03947]
101114379: NADH dehydrogenase (ubiquinone) 1 alpha subcomplex subunit 5 [K03949]
NDUFA5 (101123463): NADH dehydrogenase (ubiquinone) 1 alpha subcomplex subunit 5 [K03949]
NDUFA6 (101114007): NADH dehydrogenase (ubiquinone) 1 alpha subcomplex subunit 6 [K03950]
NDUFA7 (101103062): NADH dehydrogenase (ubiquinone) 1 alpha subcomplex subunit 7 [K03951]
NDUFA8 (101114253): NADH dehydrogenase (ubiquinone) 1 alpha subcomplex subunit 8 [K03952]
NDUFA9 (101115781): NADH dehydrogenase (ubiquinone) 1 alpha subcomplex subunit 9 [K03953]
NDUFA10 (101122393): NADH dehydrogenase (ubiquinone) 1 alpha subcomplex subunit 10 [K03954]
NDUFAB1 (101115773): NADH dehydrogenase (ubiquinone) 1 alpha/beta subcomplex 1, acyl-carrier protein [K03955]
101116843: NADH dehydrogenase (ubiquinone) 1 alpha/beta subcomplex 1, acyl-carrier protein [K03955]
NDUFA11 (101108484): NADH dehydrogenase (ubiquinone) 1 alpha subcomplex subunit 11 [K03956]
NDUFB1 (101113437): NADH dehydrogenase (ubiquinone) 1 beta subcomplex subunit 1 [K03957]
114115567: NADH dehydrogenase (ubiquinone) 1 beta subcomplex subunit 1 [K03957]
NDUFB2 (101107189): NADH dehydrogenase (ubiquinone) 1 beta subcomplex subunit 2 [K03958]
NDUFB3 (101106662): NADH dehydrogenase (ubiquinone) 1 beta subcomplex subunit 3 [K03959]
NDUFB4 (101108353): NADH dehydrogenase (ubiquinone) 1 beta subcomplex subunit 4 [K03960]
NDUFB5 (101108008): NADH dehydrogenase (ubiquinone) 1 beta subcomplex subunit 5 [K03961]
NDUFB6 (100462693): NADH dehydrogenase (ubiquinone) 1 beta subcomplex subunit 6 [K03962]
NDUFB7 (101121851): NADH dehydrogenase (ubiquinone) 1 beta subcomplex subunit 7 [K03963]
NDUFB8 (100415906): NADH dehydrogenase (ubiquinone) 1 beta subcomplex subunit 8 [K03964]
NDUFB9 (101106179): NADH dehydrogenase (ubiquinone) 1 beta subcomplex subunit 9 [K03965]
NDUFB10 (101112370): NADH dehydrogenase (ubiquinone) 1 beta subcomplex subunit 10 [K03966]
NDUFC1 (101116510): NADH dehydrogenase (ubiquinone) 1 subunit C1 [K03967]
114112897: NADH dehydrogenase (ubiquinone) 1 subunit C1 [K03967]
NDUFC2 (101109923): NADH dehydrogenase (ubiquinone) 1 subunit C2 [K03968]
101104844: cytochrome c-like [K08738]
101107359: cytochrome c [K08738]
101110611: cytochrome c-like [K08738]
101111101: cytochrome c-like [K08738]
101113375: cytochrome c-like [K08738]
101117527: cytochrome c [K08738]
101118037: cytochrome c-like [K08738]
101123328: cytochrome c-like [K08738]
105602596: cytochrome c-like [K08738]
105603035: cytochrome c-like [K08738]
106990092: cytochrome c [K08738]
106990363: cytochrome c-like [K08738]
114108777: cytochrome c [K08738]
114113248: cytochrome c-like [K08738]
114115222: cytochrome c [K08738]
114115598: cytochrome c-like [K08738]
114115604: cytochrome c-like [K08738]
114115652: cytochrome c-like [K08738]
114117847: cytochrome c-like [K08738]
NDUFB11 (101117734): NADH dehydrogenase (ubiquinone) 1 beta subcomplex subunit 11 [K11351]
NDUFA12 (100270720): NADH dehydrogenase (ubiquinone) 1 alpha subcomplex subunit 12 [K11352]
NDUFA13 (101104823): NADH dehydrogenase (ubiquinone) 1 alpha subcomplex subunit 13 [K11353]
LHPP (101104360): phospholysine phosphohistidine inorganic pyrophosphate phosphatase isoform X1 [K11725; EC 3.6.1.1, 3.1.3.-]

Modules complete in this genome
NADH:ubiquinone oxidoreductase, mitochondria (M00142)
NADH dehydrogenase (ubiquinone) Fe-S protein/flavoprotein complex, mitochondria (M00143)
NADH dehydrogenase (ubiquinone) 1 beta subcomplex (M00147)
Succinate dehydrogenase (ubiquinone) (M00148)
Cytochrome bc1 complex respiratory unit (M00151)
F-type ATPase, eukaryotes (M00158)
V-type ATPase, eukaryotes (M00160)
